Organism: Rosa multiflora
Source: RmultifloraCyc enzyme list, placed on PMN pathways by enzyme name (computationally predicted pathway/genome database)

Reaction steps:
1. geranylgeranyl diphosphate + 5 3-methylbut-3-en-1-yl diphosphate => all-trans-nonaprenyl diphosphate + 5 diphosphate (EC 2.5.1.85)
   enzyme: geranylgeranyl-diphosphate all-trans-nonaprenyl diphosphate synthase, encoded by RMU_SC0005178.1_G000010

Genes (1): RMU_SC0005178.1_G000010

This is the pathway nonaprenyl diphosphate biosynthesis II

Identifier: PWY-6520
Synonyms: solanesyl diphosphate biosynthesis; solanesyl pyrophosphate biosynthesis
Pathway class: Polyprenyl Biosynthesis
Linked pathways: (2E,6E)-farnesyl diphosphate -> trans, trans-farnesyl diphosphate biosynthesis
Evidence in the reference record: computational

Summary (from the reference record of this pathway):
Isoprenoids are among the most diverse and widely distributed natural compounds. They include both essential products (sterols, quinones, prenylated proteins, chlorophylls) and secondary metabolites (plant terpenoids and hormones) [PMID 15024605]. In this pathway all-trans-geranyl-geranyl diphosphate and multiple units of isopentenyl diphosphate (IPP) undergo a series of polymerizations to form a polyisoprenoid chain of nine units, known as all-trans-nonaprenyl diphosphate or solanesyl diphosphate. In most organisms, the enzyme that adds the isoprenyl units to form all-trans-nonaprenyl diphosphate prefers geranyl diphosphate, as described in nonaprenyl diphosphate biosynthesis I. However, the enzymes found in Arabidopsis thaliana were shown to prefer all-trans-geranyl-geranyl diphosphate [PMID 12437513]. Additional isoprenoid units are added to a maximal length that is determined by the specific synthase. Most organisms generate polyprenyl chains of predominantly one length. Once completed, the polyprenyl chain is incorporated into other molecules, such as quinones. However, the enzyme that attaches the polyprenyl chain to the quinone precursor molecule does not have a preference towards a particular length. Thus, the length of the polyprenyl chain in the mature quinone molecule is determined by the predominant polyprenyl diphosphate synthase enzyme of the organism. Quinones with nine isoprenyl units in the side chains are very common. They are the predominant form of plastoquinones, found in green plants and cyanobacteria, and are the major quinones in some large Gram-negative and Gram-positive genera, including the Pseudomonads and the Streptococci. Nine-isoprenyl quinones are also found in many animals, including the rat. Arabidopsis thaliana col possesses two alleles of solanesyl diphosphate synthases - SPS2 supplies the precursor of the plastoquinone side-chain, while SPS1 contributes to the biosynthesis of the ubiquinone side-chain [PMID 15784989]. A third view of the pathway (PWY-5805-ARA) shows FPP as the starting compound and explicitly depicts the intermediate compounds.
